Complex: Predicted complex CD244-POMT1-STEAP2-TSPOAP1
Organism: Homo sapiens
Complex Portal accession: CPX-18306

Components:
- TSPOAP1 (Peripheral-type benzodiazepine receptor-associated protein 1, UniProt O95153)
- STEAP2 (Metalloreductase STEAP2, UniProt Q8NFT2)
- CD244 (Natural killer cell receptor 2B4, UniProt Q9BZW8)
- POMT1 (Protein O-mannosyl-transferase 1, UniProt Q9Y6A1)

hu.MAP: huMAP3_04747.1
Evidence: machine learning method evidence used in automatic assertion (ECO:0008004)